# Glycerophospholipid metabolism - Pseudomonas ogarae SWRI108
KEGG pathway pza00564
Organism: Pseudomonas ogarae SWRI108 (Prokaryotes > Bacteria > other Gammaproteobacteria > Pseudomonas)
Projected from a reference pathway through KEGG orthologs, so not all of it need apply to this organism.
Class: Metabolism > Lipid metabolism

Phosphatidylethanolamine (PE) biosynthesis, PA => PS => PE (module M00093, complete in this genome):
Step 1: Phosphatidate => CDP-diacylglycerol. CTP + Phosphatidate <=> Diphosphate + CDP-diacylglycerol (R01799, EC 2.7.7.41). Catalysed by phosphatidate cytidylyltransferase: HU749_006585, HU749_026460.
Step 2: CDP-diacylglycerol => Phosphatidylserine. CDP-diacylglycerol + L-Serine <=> CMP + Phosphatidylserine (R01800, EC 2.7.8.8). Catalysed by CDP-diacylglycerol---serine O-phosphatidyltransferase: pssA (HU749_015935); CDP-diacylglycerol---serine O-phosphatidyltransferase: pssA (HU749_025235).
Step 3: Phosphatidylserine => Phosphatidylethanolamine. Phosphatidylserine <=> Phosphatidylethanolamine + CO2 (R02055, EC 4.1.1.65). Catalysed by phosphatidylserine decarboxylase: psd (HU749_003685).

Further reactions:
* 1,2-Diacyl-sn-glycerol => Phosphatidate. ATP + 1,2-Diacyl-sn-glycerol <=> ADP + Phosphatidate (R02240, EC 2.7.1.107). Catalysed by diacylglycerol kinase (ATP): HU749_007210.
* sn-Glycero-3-phosphocholine => sn-Glycerol 3-phosphate + Choline. sn-Glycero-3-phosphocholine + H2O <=> Choline + sn-Glycerol 3-phosphate (R01030, EC 3.1.4.46). Catalysed by glycerophosphoryl diester phosphodiesterase: HU749_010600, HU749_022930.
* sn-Glycerol 3-phosphate <=> Glycerone phosphate. sn-Glycerol 3-phosphate + NAD+ <=> Glycerone phosphate + NADH + H+ (R00842, EC 1.1.1.94). Catalysed by glycerol-3-phosphate dehydrogenase (NAD(P)+): HU749_021710.
* 1-Acyl-sn-glycerol 3-phosphate => Phosphatidate. Phosphatidate + CoA <=> 1-Acyl-sn-glycerol 3-phosphate + Acyl-CoA (R02241, EC 2.3.1.51). Catalysed by 1-acyl-sn-glycerol-3-phosphate acyltransferase: HU749_000930, HU749_021095.
* sn-Glycerol 3-phosphate <=> Glycerone phosphate. sn-Glycerol 3-phosphate + NADP+ <=> Glycerone phosphate + NADPH + H+ (R00844, EC 1.1.1.94). Catalysed by glycerol-3-phosphate dehydrogenase (NAD(P)+): HU749_021710.
* sn-Glycerol 3-phosphate <=> Glycerone phosphate. sn-Glycerol 3-phosphate + FAD <=> Glycerone phosphate + FADH2 (R00848, EC 1.1.5.3). Catalysed by glycerol-3-phosphate dehydrogenase: glpD (HU749_023265).
* sn-Glycerol 3-phosphate => 1-Acyl-sn-glycerol 3-phosphate. sn-Glycerol 3-phosphate + Acyl-CoA <=> 1-Acyl-sn-glycerol 3-phosphate + CoA (R00851, EC 2.3.1.15). Catalysed by glycerol-3-phosphate O-acyltransferase: plsB (HU749_006480).
* sn-Glycerol 3-phosphate => 1-Acyl-sn-glycerol 3-phosphate. Acyl phosphate + sn-Glycerol 3-phosphate <=> 1-Acyl-sn-glycerol 3-phosphate + Orthophosphate (R12241, EC 2.3.1.275). Catalysed by acyl phosphate:glycerol-3-phosphate acyltransferase: plsY (HU749_027245).
* Ethanolamine <=> Acetaldehyde. Ethanolamine <=> Acetaldehyde + Ammonia (R00749, EC 4.3.1.7). Catalysed by ethanolamine ammonia-lyase large subunit: HU749_026290; ethanolamine ammonia-lyase small subunit: eutC (HU749_026295).
* sn-Glycero-3-phosphoethanolamine => Ethanolamine + sn-Glycerol 3-phosphate. sn-Glycero-3-phosphoethanolamine + H2O <=> Ethanolamine + sn-Glycerol 3-phosphate (R01470, EC 3.1.4.46). Catalysed by glycerophosphoryl diester phosphodiesterase: HU749_010600, HU749_022930.
* CDP-diacylglycerol => Phosphatidylglycerophosphate. CDP-diacylglycerol + sn-Glycerol 3-phosphate <=> CMP + Phosphatidylglycerophosphate (R01801, EC 2.7.8.5). Catalysed by CDP-diacylglycerol---glycerol-3-phosphate 3-phosphatidyltransferase: pgsA (HU749_011735).
* Phosphatidylglycerophosphate => Phosphatidylglycerol. Phosphatidylglycerophosphate + H2O <=> Phosphatidylglycerol + Orthophosphate (R02029, EC 3.1.3.27). Catalysed by phosphatidylglycerophosphatase A: HU749_026575; phosphatidylglycerophosphatase C: HU749_013685.
* Phosphatidylglycerol => Cardiolipin. 2 Phosphatidylglycerol <=> Cardiolipin + Glycerol (R07390, EC 2.7.8.-). Catalysed by cardiolipin synthase A/B: cls (HU749_000690), HU749_008015, clsB (HU749_026690).
* Phosphatidylglycerol => Cardiolipin. Phosphatidylglycerol + Phosphatidylethanolamine <=> Cardiolipin + Ethanolamine (R11062, EC 2.7.8.-). Catalysed by cardiolipin synthase C: HU749_000070.

Compounds on the reference map, across all species:
Acyl-CoA; L-Serine; Acetaldehyde; sn-Glycerol 3-phosphate; Glycerone phosphate; Choline; Phosphatidylcholine; Ethanolamine; CDP-diacylglycerol; CDP-choline; Phosphatidylglycerol; Ethanolamine phosphate; Phosphatidylethanolamine; Phosphatidate; CDP-glycerol; CDP-ethanolamine; Choline phosphate; sn-Glycerol 1-phosphate; 1,2-Diacyl-sn-glycerol; sn-Glycero-3-phosphocholine; 1-Acyl-sn-glycerol 3-phosphate; 1-Phosphatidyl-D-myo-inositol; N-Methylethanolamine phosphate; sn-Glycero-3-phosphoethanolamine; Phosphatidyl-N-methylethanolamine; Acetylcholine; Phosphatidylserine; Acylglycerone phosphate; 1-Acylglycerophosphoinositol; L-Serine-phosphoethanolamine; Phosphatidylglycerophosphate; 2-Acyl-sn-glycerol 3-phosphate; 1-Acyl-sn-glycero-3-phosphocholine; 2-Acyl-sn-glycero-3-phosphocholine; Phosphatidyl-N-dimethylethanolamine; 1-Acyl-sn-glycero-3-phosphoethanolamine; 3-(O-Geranylgeranyl)-sn-glycerol 1-phosphate; 2,3-Bis-(O-geranylgeranyl)-sn-glycerol 1-phosphate; 2-Acyl-sn-glycero-3-phosphoethanolamine; 2-Acyl-sn-glycero-3-phosphoserine; Aminoacyl-phosphatidylglycerol; Cardiolipin; Triethanolamine; Diethanolamine; Phosphodimethylethanolamine; CDP-2,3-bis-(O-geranylgeranyl)-sn-glycerol; 1-Acyl-sn-glycero-3-phosphoserine; 1-Acyl-sn-glycero-3-phosphoglycerol; Monolysocardiolipin; Diacylglycerylhomoserine; Diacylglyceryl-N,N,N-trimethylhomoserine; 2,3-Bis-(O-geranylgeranyl)-sn-glycero-1-phospho-L-serine; 2,3-Bis-(O-phytanyl)-sn-glycerol 1-phosphate; Heptaprenylglyceryl phosphate; Heptaprenylglycerol; Diacetylheptaprenylglycerol

Modules complete in this genome:
* Phosphatidylethanolamine (PE) biosynthesis, PA => PS => PE (M00093)

Related pathways:
* Glycolysis / Gluconeogenesis; Glycine, serine and threonine metabolism; Glycerolipid metabolism; Inositol phosphate metabolism; Pyruvate metabolism
